MapMan bin: Protein modification > phosphorylation > TKL protein kinase superfamily > receptor-like protein kinase (RLCK-XI)
Species: Phyllostachys edulis
Database: MapMan bin assignment (PLAZA 5.0)
Identifier: 18.4.1.41
Parent bin: Protein modification > phosphorylation > TKL protein kinase superfamily

Genes assigned to this bin (5):
PH02Gene14110, PH02Gene30653, PH02Gene32706, PH02Gene35621, PH02Gene40176
